Murein Recycling in Listeria rocourtiae FSL F6 920
Subsystem of EMBL GEMs Listeria rocourtiae FSL F6 920, a genome-scale metabolic model of Listeria rocourtiae FSL F6 920. It holds 6 reactions and 5 genes.
The model file names no subsystems; reactions are grouped by the subsystem or pathway that their identifiers have in BiGG, VMH, KEGG or MetaCyc, so a group may be only a fragment of its pathway.

1. L-alanyl-gamma-L-glutamate peptidase, EC 3.4.13.18
   L-alanine-L-glutamate + H2O → L-Alanine + L-Glutamate  (cytosol)
   Genes: WP_036069621.1

2. Murein D,D-endopeptidase (murein4px4p) (periplasm)
   H2O + Two disacharide linked murein units, tetrapeptide corsslinked tetrapeptide (A2pm->D-ala) (middle of chain) → Two linked disacharide tetrapeptide murein units (uncrosslinked, middle of chain)  (periplasm)

3. Murein L,D-endopeptidase (murein5px3p) (periplasm)
   H2O + Two disacharide linked murein units, pentapeptide corsslinked tripeptide (A2pm->A2pm) (middle of chain) → Two linked disacharide pentapeptide and tripeptide murein units (uncrosslinked, middle of chain)  (periplasm)
   Genes: WP_036069032.1 or WP_036069076.1 or WP_036072451.1

4. Murein lytic transglycosylase (murein4p3p) (periplasm)
   Two linked disacharide tetrapeptide and tripeptide murein units (uncrosslinked, middle of chain) → N-Acetyl-D-glucosamine(anhydrous)N-Acetylmuramyl-tripeptide + N-Acetyl-D-glucosamine(anhydrous)N-Acetylmuramyl-tetrapeptide  (periplasm)

5. N-Acetyl-D-glucosamine(anhydrous)N-Acetylmuramyl-tripeptide amidase (periplasm)
   N-Acetyl-D-glucosamine(anhydrous)N-Acetylmuramyl-tripeptide + H2O → L-alanine-D-glutamate-meso-2,6-diaminoheptanedioate + N-Acetyl-D-glucosamine(anhydrous)N-Acetylmuramic acid  (periplasm)
   Genes: WP_036069757.1

6. N-Acetyl-D-glucosamine(anhydrous)N-Acetylmuramyl-tetrapeptide amidase (periplasm)
   N-Acetyl-D-glucosamine(anhydrous)N-Acetylmuramyl-tetrapeptide + H2O → L-alanine-D-glutamate-meso-2,6-diaminoheptanedioate-D-alanine + N-Acetyl-D-glucosamine(anhydrous)N-Acetylmuramic acid  (periplasm)
   Genes: WP_036069757.1